One subsystem of EMBL GEMs Sulfuricurvum kujiense DSM 16994, a genome-scale metabolic model of Sulfuricurvum kujiense DSM 16994: 15 reactions and 11 genes.
The model file names no subsystems; reactions are grouped by the subsystem or pathway that their identifiers have in BiGG, VMH, KEGG or MetaCyc, so a group may be only a fragment of its pathway.

1. Acetolactate synthase, EC 2.2.1.6
   H+ + 2 Pyruvate => (S)-2-Acetolactate + CO2  (cytosol)
   Genes: WP_013460347.1 and WP_041666777.1

2. Ketol-acid reductoisomerase (2,3-dihydroxy-3-methylbutanoate), EC 1.1.1.86
   (R)-2,3-Dihydroxy-3-methylbutanoate + Nicotinamide adenine dinucleotide phosphate <=> (S)-2-Acetolactate + H+ + Nicotinamide adenine dinucleotide phosphate - reduced  (cytosol)
   Genes: WP_013459446.1

3. Dihydroxy-acid dehydratase (2,3-dihydroxy-3-methylbutanoate), EC 4.2.1.9
   (R)-2,3-Dihydroxy-3-methylbutanoate => 3-Methyl-2-oxobutanoate + H2O  (cytosol)
   Genes: WP_013461274.1

4. 2-isopropylmalate synthase, EC 2.3.3.13
   3-Methyl-2-oxobutanoate + Acetyl-CoA + H2O => 3-Carboxy-3-hydroxy-4-methylpentanoate + Coenzyme A + H+  (cytosol)
   Genes: WP_013449937.1 or WP_013461086.1

5. 2-isopropylmalate hydratase, EC 4.2.1.33
   2-Isopropylmaleate + H2O <=> 3-Carboxy-3-hydroxy-4-methylpentanoate  (cytosol)
   Genes: WP_013459846.1 and WP_013461334.1

6. Valine transaminase, EC 2.6.1.6
   2-Oxoglutarate + L-Valine <=> 3-Methyl-2-oxobutanoate + L-Glutamate  (cytosol)
   Genes: WP_013459094.1

7. Isoleucine transaminase, EC 2.6.1.42
   2-Oxoglutarate + L-Isoleucine <=> (S)-3-Methyl-2-oxopentanoate + L-Glutamate  (cytosol)
   Genes: WP_013459094.1

8. Leucine transaminase (irreversible), EC 2.6.1.67
   4-Methyl-2-oxopentanoate + L-Glutamate => 2-Oxoglutarate + L-Leucine  (cytosol)
   Genes: WP_013459094.1

9. 3-isopropylmalate dehydrogenase, EC 1.1.1.85
   3-Carboxy-2-hydroxy-4-methylpentanoate + Nicotinamide adenine dinucleotide => 3-Carboxy-4-methyl-2-oxopentanoate + H+ + Nicotinamide adenine dinucleotide - reduced  (cytosol)
   Genes: WP_013459847.1

10. 2-Oxo-4-methyl-3-carboxypentanoate decarboxylation, EC 1.1.1.85
   3-Carboxy-4-methyl-2-oxopentanoate + H+ => 4-Methyl-2-oxopentanoate + CO2  (cytosol)
   Genes: none (spontaneous)

11. 3-isopropylmalate dehydratase, EC 4.2.1.33
   3-Carboxy-2-hydroxy-4-methylpentanoate <=> 2-Isopropylmaleate + H2O  (cytosol)
   Genes: WP_013459846.1 and WP_013461334.1

12. L-threonine deaminase, EC 4.3.1.19
   L-Threonine => 2-Oxobutanoate + Ammonium  (cytosol)
   Genes: WP_013460298.1

13. 2-aceto-2-hydroxybutanoate synthase, EC 2.2.1.6
   2-Oxobutanoate + H+ + Pyruvate => (S)-2-Aceto-2-hydroxybutanoate + CO2  (cytosol)
   Genes: WP_013460347.1 and WP_041666777.1

14. Ketol-acid reductoisomerase (2-Acetolactate), EC 1.1.1.86
   (S)-2-Aceto-2-hydroxybutanoate + H+ + Nicotinamide adenine dinucleotide phosphate - reduced <=> (R)-2,3-Dihydroxy-3-methylpentanoate + Nicotinamide adenine dinucleotide phosphate  (cytosol)
   Genes: WP_013459446.1

15. Dihydroxy-acid dehydratase (2,3-dihydroxy-3-methylpentanoate), EC 4.2.1.9
   (R)-2,3-Dihydroxy-3-methylpentanoate => (S)-3-Methyl-2-oxopentanoate + H2O  (cytosol)
   Genes: WP_013461274.1

Subsystem: Valine, leucine, and isoleucine metabolism